# Nucleotide excision repair - Tomitella fengzijianii
KEGG pathway toy03420
Organism: Tomitella fengzijianii (Prokaryotes > Bacteria > Actinomycetota > Tomitella)
Genes are placed on KEGG's reference pathway by orthology. The organism may not use every step.
Class: Genetic Information Processing > Replication and repair

Nucleotide excision repair (NER) is a mechanism to recognize and repair bulky DNA damage caused by compounds, environmental carcinogens, and exposure to UV-light. In humans hereditary defects in the NER pathway are linked to at least three diseases: xeroderma pigmentosum (XP), Cockayne syndrome (CS), and trichothiodystrophy (TTD). The repair of damaged DNA involves at least 30 polypeptides within two different sub-pathways of NER known as transcription-coupled repair (TCR-NER) and global genome repair (GGR-NER). TCR refers to the expedited repair of lesions located in the actively transcribed strand of genes by RNA polymerase II (RNAP II). In GGR-NER the first step of damage recognition involves XPC-hHR23B complex together with XPE complex (in prokaryotes, uvrAB complex). The following steps of GGR-NER and TCR-NER are similar.

Genes
  mfd (FO059_06760): transcription-repair coupling factor [K03723; EC 5.6.2.4]
  uvrA (FO059_11305): excinuclease ABC subunit UvrA [K03701]
  uvrB (FO059_11335): excinuclease ABC subunit UvrB [K03702]
  FO059_02050: ATP-dependent helicase [K03657; EC 5.6.2.4]
  FO059_06330: AAA family ATPase [K03657; EC 5.6.2.4]
  FO059_13670: ATP-dependent DNA helicase UvrD2 [K03657; EC 5.6.2.4]
  FO059_13690: ATP-dependent helicase [K03657; EC 5.6.2.4]
  polA (FO059_11400): DNA polymerase I [K02335; EC 2.7.7.7]
  ligA (FO059_11020): NAD-dependent DNA ligase LigA [K01972; EC 6.5.1.2]
  FO059_05975: DEAD/DEAH box helicase [K10843; EC 5.6.2.4]
